16bestgem Dictyota dichotoma MALE: L-valine degradation I
Organism: Dictyota dichotoma
5 reactions and 17 genes.

1. 3-HYDROXYISOBUTYRATE-DEHYDROGENASE-RXN
   (S)-3-hydroxy-isobutanoate + NAD+ => H+ + NADH + (S)-methylmalonate-semialdehyde  (cytosol)
   Genes: (D_dichotoma_M_contig1150_1246_1) or (D_dichotoma_M_contig172_4890_1) or (D_dichotoma_M_contig2656_9147_1) or (D_dichotoma_M_contig13_2278_1) or (D_dichotoma_M_contig94_20128_1)

2. RXN-11213
   H2O + (S)-methylmalonate-semialdehyde + CoA + NAD+ => hydrogencarbonate + NADH + H+ + propanoyl-CoA  (cytosol)
   Genes: (D_dichotoma_M_contig66_17524_1) or (D_dichotoma_M_contig1055_516_1) or (D_dichotoma_M_contig356_12021_1) or (D_dichotoma_M_contig1798_5242_1)

3. L-Valine:2-oxoglutarate aminotransferase (BRANCHED-CHAINAMINOTRANSFERVAL-RXN)
   L-valine + 2-oxoglutarate <=> L-glutamate + 3-methyl-2-oxobutanoate  (cytosol)
   Genes: (D_dichotoma_M_contig570_16482_1) or (D_dichotoma_M_contig12_1612_1) or (D_dichotoma_M_contig131_2392_1)

4. 3-Methyl-2-oxobutanoate:NAD+ oxidoreductase (1.2.1.25-RXN)
   NAD+ + 3-methyl-2-oxobutanoate + CoA => isobutanoyl-CoA + CO2 + NADH  (cytosol)
   Genes: (D_dichotoma_M_contig4689_14648_1 and D_dichotoma_M_contig3766_12547_1) or (D_dichotoma_M_contig1657_4542_1) or (D_dichotoma_M_contig1657_4541_1)

5. isobutyryl-CoA dehydrogenase (MEPROPCOA-FAD-RXN)
   isobutanoyl-CoA + an oxidized electron-transfer flavoprotein + H+ => methylacrylyl-CoA + a reduced electron-transfer flavoprotein  (cytosol)
   Genes: D_dichotoma_M_contig615_17048_1

Genes: D_dichotoma_M_contig4689_14648_1, D_dichotoma_M_contig3766_12547_1, D_dichotoma_M_contig1657_4542_1, D_dichotoma_M_contig1657_4541_1, D_dichotoma_M_contig1150_1246_1, D_dichotoma_M_contig172_4890_1, D_dichotoma_M_contig2656_9147_1, D_dichotoma_M_contig13_2278_1, D_dichotoma_M_contig94_20128_1, D_dichotoma_M_contig570_16482_1, D_dichotoma_M_contig12_1612_1, D_dichotoma_M_contig131_2392_1, D_dichotoma_M_contig615_17048_1, D_dichotoma_M_contig66_17524_1, D_dichotoma_M_contig1055_516_1, D_dichotoma_M_contig356_12021_1, D_dichotoma_M_contig1798_5242_1